Organism: Phyllobacterium phragmitis. Proteins placed by automatic annotation (unreviewed entries).

Sub-pathway: isopentenyl diphosphate from 1-deoxy-D-xylulose 5-phosphate
Step 3 of 6: 4-(cytidine 5'-diphospho)-2-C-methyl-D-erythritol kinase (EC 2.7.1.148). Genes: ispE (C5748_00490, A0A2S9IZL7)
  4-CDP-2-C-methyl-D-erythritol + ATP = 4-CDP-2-C-methyl-D-erythritol 2-phosphate + ADP + H(+) [RHEA:18437]
Step 4 of 6: 2-C-methyl-D-erythritol 2,4-cyclodiphosphate synthase (EC 4.6.1.12); 2-C-methyl-D-erythritol 4-phosphate cytidylyltransferase (EC 2.7.7.60). Genes: ispDF (C5748_17295, A0A2S9INW9)
  4-CDP-2-C-methyl-D-erythritol 2-phosphate = 2-C-methyl-D-erythritol 2,4-cyclic diphosphate + CMP [RHEA:23864]
  2-C-methyl-D-erythritol 4-phosphate + CTP + H(+) = 4-CDP-2-C-methyl-D-erythritol + diphosphate [RHEA:13429]
Step 5 of 6: (E)-4-hydroxy-3-methylbut-2-enyl-diphosphate synthase (flavodoxin) (EC 1.17.7.3). Genes: ispG (C5748_08555, A0A2S9ITN2)
  (2E)-4-hydroxy-3-methylbut-2-enyl diphosphate + oxidized [flavodoxin] + H2O + 2 H(+) = 2-C-methyl-D-erythritol 2,4-cyclic diphosphate + reduced [flavodoxin] [RHEA:43604]
Step 6 of 6: 4-hydroxy-3-methylbut-2-enyl diphosphate reductase (EC 1.17.7.4). Genes: ispH (C5748_00720, A0A2S9IZM2)
  dimethylallyl diphosphate + 2 oxidized [2Fe-2S]-[ferredoxin] + H2O = (2E)-4-hydroxy-3-methylbut-2-enyl diphosphate + 2 reduced [2Fe-2S]-[ferredoxin] + 2 H(+) [RHEA:24825]
  isopentenyl diphosphate + 2 oxidized [2Fe-2S]-[ferredoxin] + H2O = (2E)-4-hydroxy-3-methylbut-2-enyl diphosphate + 2 reduced [2Fe-2S]-[ferredoxin] + 2 H(+) [RHEA:24488]

Pathway: isopentenyl diphosphate biosynthesis via DXP pathway (isoprenoid biosynthesis) in Phyllobacterium phragmitis.
